Organism: Oryzias sinensis. Proteins placed by automatic annotation (unreviewed entries).

Sub-pathway: N-acetyl-alpha-D-glucosamine 1-phosphate from alpha-D-glucosamine 6-phosphate (route I)
Step 1 of 2: glucosamine-phosphate N-acetyltransferase (EC 2.3.1.4). Genes: ENSOSIG00000020751.1 (A0A8C7ZGW4)
  D-glucosamine 6-phosphate + acetyl-CoA = N-acetyl-D-glucosamine 6-phosphate + CoA + H(+) [RHEA:10292]
Step 2 of 2: phosphoacetylglucosamine mutase (EC 5.4.2.3). Genes: ENSOSIG00000015666.1 (A0A8C7YKZ8)
  N-acetyl-alpha-D-glucosamine 1-phosphate = N-acetyl-D-glucosamine 6-phosphate [RHEA:23804]

Sub-pathway: alpha-D-glucosamine 6-phosphate from D-fructose 6-phosphate
Step 1 of 1: glutamine--fructose-6-phosphate transaminase (isomerizing) (EC 2.6.1.16). Genes: ENSOSIG00000010489.1 (A0A8C7Y434)
  D-fructose 6-phosphate + L-glutamine = D-glucosamine 6-phosphate + L-glutamate [RHEA:13237]

Pathway: UDP-N-acetyl-alpha-D-glucosamine biosynthesis (nucleotide-sugar biosynthesis) in Oryzias sinensis.
